Organism: Rattus norvegicus (translated from human by orthology)
Evidence: text mining, prediction, high-throughput screens or automatic expansion of pathway diagrams; not curated as such by hand

Text-mined or predicted regulation:
Transcription factors without a cited paper, each regulates transcription of [this gene product]: A0A0G2K7Q3, A0A8I5ZW83, A0A8I5ZY95, A0A8I6AMA1, A6HRJ3, A6HTZ6, A6I0N3, A6JL60, A6KCI3, Atf3, Atf7, B0BMU5, Bhlhe40, Creb1, Creb3l1, Crem, E2f6, Erg, Fli1, Foxk2, Foxp2, Ikzf1, Irf1, Irf2, Kdm5b, Maf, Max, Maz, Mbd3, Mnt, Mxi1, Myc, Mynn, Neurod1, Nfe2l2, Nfkb1, Nfya, Nfyb, Nr2f1, Nrf1, Pax5, Pknox1, Q6MG87, Rara, Six5, Smad1, Smad5, Snai2, Sox9, Srebf1, Srebf2, Tbp, Tcf12, Tcf3, Tfap2a, Tfdp1, Thap1, Usf2, Yy1, Zeb1, Zkscan1, Znf143 [ReMap, DoRothEA confidence D]; A0A8I5ZJF5, Hsf1 [JASPAR, ReMap, DoRothEA confidence C]; A0A8I5ZMQ8, Zfp263 [ENCODE-proximal, PAZAR, ReMap, DoRothEA confidence B]; A6K2T4, Zbtb7a [ENCODE-proximal, ReMap, DoRothEA confidence D]; Egr1 [HOCOMOCO, PAZAR, ReMap, DoRothEA confidence B]; Esr1, Fos, Foxa1, Foxp1, Mitf, Tfap2c, Tp53 [PAZAR, DoRothEA confidence D]; Ets1 [PAZAR, ReMap, DoRothEA confidence B]; Hnf4a, Prdm14 [HOCOMOCO, PAZAR, DoRothEA confidence C]; Jun, Zeb2 [ARACNe-GTEx, ReMap, DoRothEA confidence C]; Klf1, Klf5, Klf6, Relb, Sp4 [HOCOMOCO, ReMap, DoRothEA confidence C]; Nr2f2 [ARACNe-GTEx, HOCOMOCO, ReMap, DoRothEA confidence B]

Target: Ltbp4
Identifier: D4A917